Unassigned in Bacillus subtilis ERR2221132
Subsystem of AGORA2 Bacillus subtilis ERR2221132, a genome-scale metabolic model of Bacillus subtilis ERR2221132, version 2.01. It holds 6 reactions and 4 genes.

1. Oxaloacetate Decarboxylase, EC 1.1.1.38, 1.1.1.40, 4.1.1.-, 4.1.1.3
   H+ + Oxaloacetate -> CO2 + Pyruvate  (cytosol)
   Genes: ERR2221132.contigs.RAST.CDS.2986
   KEGG R00219; MetaNetX MNXR102097

2. Propanoate:CoA ligase (AMP-forming) irreversible
   ATP + H+ + Propionate -> Propinol adenylate + Diphosphate  (cytosol)
   Genes: ERR2221132.contigs.RAST.CDS.3602

3. Propinol Adenylate:Coa Ligase (AMP-Forming) Ec:6.2.1.17 Ec:6.2.1.1
   Propinol adenylate + CoA <-> AMP + H+ + Propanoyl-CoA  (cytosol)
   Genes: ERR2221132.contigs.RAST.CDS.3602
   MetaNetX MNXR5630

4. ATP:(R)-Glycerate 3-Phosphotransferase Ec:2.7.1.31
   ATP + D-glycerate -> 3-Phospho-D-glycerate + ADP + H+  (cytosol)
   Genes: ERR2221132.contigs.RAST.CDS.2235
   MetaNetX MNXR2756

5. Isocitrate:NADP+ Oxidoreductase (Decarboxylating) Ec:1.1.1.42
   Isocitrate + NADP+ <-> oxalatosuccinate(3-) + H+ + NADPH  (cytosol)
   Genes: ERR2221132.contigs.RAST.CDS.3539
   KEGG R01899; MetaNetX MNXR105340

6. Oxalosuccinate:NADP+ Oxidoreductase (Decarboxylating) Ec:1.1.1.42
   oxalatosuccinate(3-) + H+ -> 2-Oxoglutarate + CO2  (cytosol)
   Genes: ERR2221132.contigs.RAST.CDS.3539
   KEGG R00268; MetaNetX MNXR105305

Genes: ERR2221132.contigs.RAST.CDS.2986, ERR2221132.contigs.RAST.CDS.3539, ERR2221132.contigs.RAST.CDS.3602, ERR2221132.contigs.RAST.CDS.2235